Tetrahydrofolate biosynthesis in Carnobacterium viridans

Class: Cofactor biosynthesis. Proteins placed by automatic annotation (unreviewed entries).

Sub-pathway: 5,6,7,8-tetrahydrofolate from 7,8-dihydrofolate
Step 1 of 1: dihydrofolate reductase (EC 1.5.1.3). Genes: SAMN04487752_0528 (A0A1H0XW53)
  (6S)-5,6,7,8-tetrahydrofolate + NADP(+) = 7,8-dihydrofolate + NADPH + H(+) [RHEA:15009]
